A0A8I6ACC9
Organism: Rattus norvegicus (translated from human by orthology)
Evidence: text mining, prediction, high-throughput screens or automatic expansion of pathway diagrams; not curated as such by hand
Identifier: A0A8I6ACC9

Text-mined or predicted regulation:
1. Transcription factors without a cited paper, each regulates transcription of A0A8I6ACC9: A0A8I5ZMQ8, A6IHU9, Egr1, Ets1, Fos, Foxa1, Gata3, Mitf, Prdm14, Spi1, Tfap2c [PAZAR, DoRothEA confidence D]; Brf2, Zfx [ReMap, DoRothEA confidence D]; Nrf1 [ENCODE-proximal]